Bacterial secretion system - Secondary endosymbiont of Ctenarytaina eucalypti
KEGG pathway sect03070
Organism: Secondary endosymbiont of Ctenarytaina eucalypti (Prokaryotes > Bacteria > Enterobacteria > unclassified aphid symbionts)
The steps and any description are KEGG's general ones. This genome's genes are matched to them by orthology.
Class: Environmental Information Processing > Membrane transport

Gram-negative bacteria secrete a wide range of proteins whose functions include biogenesis of organelles, such as pilli and flagella, nutrient acquisition, virulence, and efflux of drugs and other toxins. Six distinct secretion systems have been shown to mediate protein export through the inner and outer membranes of Gram-negative bacteria. These pathways are highly conserved throughout the Gram-negative bacterial species. In Gram-positive bacteria, secreted proteins are commonly translocated across the single membrane by the Sec pathway or the two-arginine (Tat) pathway.

Genes:
* A359_00310: protein-export membrane protein, SecD/SecF family [K03072]
* A359_00300: protein-export membrane protein, SecD/SecF family [K03074]
* A359_02730: preprotein translocase, SecE subunit [K03073]
* A359_04930: protein translocase, SecG subunit [K03075]
* A359_03150: protein translocase subunit secY/sec61 alpha [K03076]
* A359_00320: preprotein translocase, YajC subunit [K03210]
* A359_06680: membrane protein insertase, YidC/Oxa1 family, N-terminal domain protein [K03217]
* A359_03480: preprotein translocase, SecA subunit [K03070; EC 7.4.2.8]
* A359_03490: hypothetical protein [K13301]
* A359_07720: signal recognition particle-docking protein FtsY [K03110]
* A359_02230: protein-export chaperone SecB [K03071]
* A359_08830: signal recognition particle subunit FFH/SRP54 (srp54) [K03106; EC 3.6.5.4]
